Organism: Ligilactobacillus araffinosus DSM 20653. Proteins placed by automatic annotation (unreviewed entries).

Sub-pathway: UMP from uracil
Step 1 of 1: uracil phosphoribosyltransferase (EC 2.4.2.9). Genes: upp (FC64_GL000482, A0A0R1ZCN0)
  UMP + diphosphate = 5-phospho-alpha-D-ribose 1-diphosphate + uracil [RHEA:13017]

Sub-pathway: UMP from uridine
Step 1 of 1: uridine/cytidine kinase (EC 2.7.1.48). Genes: udk (FC64_GL001139, A0A0R1ZJP0)
  cytidine + ATP = CMP + ADP + H(+) [RHEA:24674]
  uridine + ATP = UMP + ADP + H(+) [RHEA:16825]

Pathway: UMP biosynthesis via salvage pathway (pyrimidine metabolism) in Ligilactobacillus araffinosus DSM 20653.
